UDP-alpha-D-xylose biosynthesis in Pedococcus bigeumensis

Class: Nucleotide-sugar biosynthesis. Proteins placed by automatic annotation (unreviewed entries).

Other members. Genes: EAH86_05235 (A0A502D1G3)
